7-cyano-7-deazaguanine biosynthesis in Streptomyces sporangiiformans

Class: Purine metabolism. Proteins placed by automatic annotation (unreviewed entries).

Member: 6-carboxytetrahydropterin synthase (EC 4.1.2.50). Genes: queD (FGD71_030195, A0A505DA65), FGD71_005005 (A0A505DPY8)
  7,8-dihydroneopterin 3'-triphosphate + H2O = 6-carboxy-5,6,7,8-tetrahydropterin + triphosphate + acetaldehyde + 2 H(+) [RHEA:27966]
Member: 7-carboxy-7-deazaguanine synthase (EC 4.3.99.3). Genes: queE (FGD71_030200, A0A505DHH4)
  6-carboxy-5,6,7,8-tetrahydropterin + H(+) = 7-carboxy-7-carbaguanine + NH4(+) [RHEA:27974]
Member: 7-cyano-7-deazaguanine synthase (EC 6.3.4.20). Genes: queC (FGD71_030205, A0A505D709)
  7-carboxy-7-carbaguanine + NH4(+) + 2 ATP = 7-cyano-7-carbaguanine + 2 AMP + 2 diphosphate + 2 H(+) [RHEA:27982]
